Other glycan degradation - Bacteroides eggerthii
KEGG pathway beg00511
Organism: Bacteroides eggerthii (Prokaryotes > Bacteria > Bacteroidota > Bacteroides)
Projected from a reference pathway through KEGG orthologs, so not all of it need apply to this organism.
Class: Metabolism > Glycan biosynthesis and metabolism

Genes
INE88_01421: Beta galactosidase small chain [K01190; EC 3.2.1.23]
INE88_01459: Beta-galactosidase BoGH2A [K01190; EC 3.2.1.23]
INE88_01802: Glycosyl hydrolases family 2, TIM barrel domain [K01190; EC 3.2.1.23]
INE88_02148: Beta-glucuronidase [K01190; EC 3.2.1.23]
lacZ_1 (INE88_02155): Beta-galactosidase [K01190; EC 3.2.1.23]
INE88_02774: Beta-galactosidase BoGH2A [K01190; EC 3.2.1.23]
lacZ_2 (INE88_03899): Beta-galactosidase [K01190; EC 3.2.1.23]
chb (INE88_00897): Chitobiase [K12373; EC 3.2.1.52]
INE88_01454: Glycosyl hydrolase family 20, catalytic domain [K12373; EC 3.2.1.52]
INE88_01436: Glycosyl hydrolases family 38 N-terminal domain protein [K01191; EC 3.2.1.24]
INE88_01001: Alpha-L-fucosidase [K01206; EC 3.2.1.51]
INE88_01100: Alpha-L-fucosidase [K01206; EC 3.2.1.51]
INE88_02132: Alpha-L-fucosidase [K01206; EC 3.2.1.51]
INE88_03339: Alpha-L-fucosidase [K01206; EC 3.2.1.51]
INE88_02168: Glycosyl hydrolase family 65, N-terminal domain [K15923; EC 3.2.1.51]
INE88_02926: Glycosyl hydrolase family 65, N-terminal domain [K15923; EC 3.2.1.51]
